# Protein export - Corynebacterium heidelbergense
KEGG pathway chei03060
Organism: Corynebacterium heidelbergense (Prokaryotes > Bacteria > Actinomycetota > Corynebacterium)
Genes are placed on KEGG's reference pathway by orthology. The organism may not use every step.
Class: Genetic Information Processing > Folding, sorting and degradation

Genes
  CHEID_08900: preprotein translocase subunit SecY [K03076]
  CHEID_09165: preprotein translocase subunit SecE [K03073]
  CHEID_05170: preprotein translocase subunit SecG [K03075]
  CHEID_05430: preprotein translocase subunit SecD [K03072]
  CHEID_05435: preprotein translocase subunit YajC [K03210]
  misCB (CHEID_00530): Membrane protein insertase MisCB precursor [K03217]
  misCA (CHEID_10490): Membrane protein insertase MisCA precursor [K03217]
  CHEID_04700: preprotein translocase subunit SecA [K03070; EC 7.4.2.8]
  CHEID_08255: preprotein translocase subunit SecA [K03070; EC 7.4.2.8]
  ffh (CHEID_06215): Signal recognition particle protein [K03106; EC 3.6.5.4]
  ftsY (CHEID_06225): Signal recognition particle receptor FtsY [K03110]
  CHEID_04890: twin arginine translocase protein A [K03116]
  tatC (CHEID_04885): Sec-independent protein translocase protein TatC [K03118]
  lepB (CHEID_06155): Signal peptidase I [K03100; EC 3.4.21.89]
  lspA (CHEID_04175): Lipoprotein signal peptidase [K03101; EC 3.4.23.36]
